AGORA2 Brachyspira aalborgi PC2022III: Purine synthesis
Organism: Brachyspira aalborgi PC2022III
11 reactions and 9 genes.

- N6-(1,2-Dicarboxyethyl)-AMP ⇌ AMP + Fumarate in the cytosol. adenylsuccinate lyase (EC 4.3.2.2), encoded by Brachyspira_aalborgi_PC2022III__.RAST.CDS.1495. Rhea 16856; KEGG R01083; MetaNetX MNXR95493.
- (S)-2-[5-Amino-1-(5-phospho-D-ribosyl)imidazole-4-carboxamido]succinate ⇌ 5-Amino-1-(5-Phospho-D-ribosyl)imidazole-4-carboxamide + Fumarate in the cytosol. adenylosuccinate lyase (EC 4.3.2.2), encoded by Brachyspira_aalborgi_PC2022III__.RAST.CDS.1495. MetaNetX MNXR95494.
- 10-Formyltetrahydrofolate + 5-Amino-1-(5-Phospho-D-ribosyl)imidazole-4-carboxamide ⇌ 5-Formamido-1-(5-phospho-D-ribosyl)imidazole-4-carboxamide + 5,6,7,8-Tetrahydrofolate in the cytosol. Phosphoribosylaminoimidazolecarboxamide Formyltransferase (EC 2.1.2.3), encoded by Brachyspira_aalborgi_PC2022III__.RAST.CDS.1997 and Brachyspira_aalborgi_PC2022III__.RAST.CDS.1997. Rhea 22195; KEGG R04560; MetaNetX MNXR95639.
- H2O + IMP ⇌ 5-Formamido-1-(5-phospho-D-ribosyl)imidazole-4-carboxamide in the cytosol. IMP Cyclohydrolase (EC 2.1.2.3, 3.5.4.10), encoded by Brachyspira_aalborgi_PC2022III__.RAST.CDS.1997 and Brachyspira_aalborgi_PC2022III__.RAST.CDS.1997. Rhea 18448; KEGG R01127; MetaNetX MNXR100783.
- L-glutamine + H2O + 5-Phospho-alpha-D-ribose 1-diphosphate → L-glutamate + Diphosphate + 5-Phospho-beta-D-ribosylamine in the cytosol. Glutamine Phosphoribosyldiphosphate Amidotransferase (EC 2.4.2.14), encoded by Brachyspira_aalborgi_PC2022III__.RAST.CDS.1577. Rhea 14908; KEGG R01072; MetaNetX MNXR100287.
- ATP + Glycine + 5-Phospho-beta-D-ribosylamine → ADP + N1-(5-Phospho-D-ribosyl)glycinamide + H+ + phosphate in the cytosol. phosphoribosylglycinamide synthetase (EC 6.3.4.13), encoded by Brachyspira_aalborgi_PC2022III__.RAST.CDS.1998. MetaNetX MNXR69784.
- 10-Formyltetrahydrofolate + N1-(5-Phospho-D-ribosyl)glycinamide → N2-Formyl-N1-(5-phospho-D-ribosyl)glycinamide + H+ + 5,6,7,8-Tetrahydrofolate in the cytosol. phosphoribosylglycinamide formyltransferase, irreversible (EC 2.1.2.2), encoded by Brachyspira_aalborgi_PC2022III__.RAST.CDS.1579. MetaNetX MNXR2551.
- ATP + N2-Formyl-N1-(5-phospho-D-ribosyl)glycinamide + L-glutamine + H2O → ADP + 2-(Formamido)-N1-(5-phospho-D-ribosyl)acetamidine + L-glutamate + H+ + phosphate in the cytosol. Phosphoribosylformylglycinamidine Synthase (EC 6.3.5.3), encoded by unknown gene and Brachyspira_aalborgi_PC2022III__.RAST.CDS.1999 and Brachyspira_aalborgi_PC2022III__.RAST.CDS.1999. MetaNetX MNXR103165.
- ATP + 2-(Formamido)-N1-(5-phospho-D-ribosyl)acetamidine → ADP + 5-amino-1-(5-phospho-D-ribosyl)imidazole + 2 H+ + phosphate in the cytosol. phosphoribosylaminoimidazole synthase (EC 6.3.3.1), encoded by Brachyspira_aalborgi_PC2022III__.RAST.CDS.1578. MetaNetX MNXR103157.
- 5-amino-1-(5-phospho-D-ribosyl)imidazole + ATP + Bicarbonate → 5-amino-1-(5-phospho-D-ribosyl)imidazole-4-carboxylate + ADP + H+ + phosphate in the cytosol. Phosphoribosylaminoimidazole carboxylase (EC 4.1.1.21), encoded by unknown gene and Brachyspira_aalborgi_PC2022III__.RAST.CDS.1575. MetaNetX MNXR79878.
- 5-amino-1-(5-phospho-D-ribosyl)imidazole-4-carboxylate + L-aspartate + ATP → (S)-2-[5-Amino-1-(5-phospho-D-ribosyl)imidazole-4-carboxamido]succinate + ADP + H+ + phosphate in the cytosol. phosphoribosylaminoimidazolesuccinocarboxamide synthase (EC 6.3.2.6), encoded by Brachyspira_aalborgi_PC2022III__.RAST.CDS.1576. MetaNetX MNXR103158.